A KEGG organism pathway
Organism: Mycobacterium shottsii (Prokaryotes > Bacteria > Actinomycetota > Mycobacterium)
Genes are placed on KEGG's reference pathway by orthology. The organism may not use every step.

## Reaction sequence 1
1) Nitrate <=> Nitrite. Nitrite + Acceptor + H2O <=> Nitrate + Reduced acceptor (R00798, EC 1.7.99.-). Catalysed by assimilatory nitrate reductase catalytic subunit: MSHO_33150.
2) Nitrite => Ammonia. Ammonia + 3 NAD+ + 2 H2O <=> Nitrite + 3 NADH + 3 H+ (R00787, EC 1.7.1.15). Catalysed by nitrite reductase (NADH) large subunit: nirB (MSHO_19150); nitrite reductase (NADH) small subunit: nirD (MSHO_19170). Alternatively: Ammonia + 2 H2O + 6 Ferricytochrome c <=> Nitrite + 6 Ferrocytochrome c + 6 H+ (R05712, EC 1.7.2.2). Catalysed by cytochrome c nitrite reductase small subunit: MSHO_53480.

## Further reactions
* Ammonia => L-Glutamine. ATP + L-Glutamate + Ammonia <=> ADP + Orthophosphate + L-Glutamine (R00253, EC 6.3.1.2). Catalysed by glutamine synthetase: glnA3 (MSHO_41360), glnA1 (MSHO_46930), glnA2 (MSHO_47000).
* L-Glutamate <=> Ammonia. L-Glutamate + NAD+ + H2O <=> 2-Oxoglutarate + Ammonia + NADH + H+ (R00243, EC 1.4.1.2). Catalysed by glutamate dehydrogenase: gdh (MSHO_30940).
* L-Glutamate <=> Ammonia. L-Glutamate + NADP+ + H2O <=> 2-Oxoglutarate + Ammonia + NADPH + H+ (R00248, EC 1.4.1.13). Catalysed by glutamate synthase (NADPH) large chain: gltB (MSHO_07970); glutamate synthase (NADPH) small chain: gltD (MSHO_07980).
* L-Glutamine => L-Glutamate. 2 L-Glutamate + NADP+ <=> L-Glutamine + 2-Oxoglutarate + NADPH + H+ (R00114, EC 1.4.1.13). Catalysed by glutamate synthase (NADPH) large chain: gltB; glutamate synthase (NADPH) small chain: gltD.
* CO2 => HCO3-. HCO3- + H+ <=> CO2 + H2O (R10092, EC 4.2.1.1). Catalysed by carbonic anhydrase: mtcA2 (MSHO_05770), MSHO_05820, MSHO_16670, MSHO_26740, MSHO_60470.
* HCO3- + Cyanate => Carbamate. Cyanate + H+ + HCO3- <=> CO2 + Carbamate (R03546, EC 4.2.1.104). Catalysed by cyanate lyase: cynS (MSHO_27390).
* 2-Nitropropane => Nitrite. Ethylnitronate + Oxygen + Reduced FMN <=> Acetaldehyde + Nitrite + FMN + H2O (R00025, EC 1.13.12.16). Catalysed by nitronate monooxygenase: MSHO_50760, MSHO_52680, MSHO_55240.

## Other genes on the map
* MSHO_19250: hypothetical protein [K02575]
* narU (MSHO_19310): MFS transporter [K02575]
* narK1 (MSHO_33170): MFS transporter [K02575]
* narK3 (MSHO_50810): MFS transporter [K02575]

## Compounds on the reference map, across all species
Oxygen; CO2; Ammonia; L-Glutamate; Formate; L-Glutamine; Nitrite; Carbamoyl phosphate; Hydroxylamine; Nitrate; HCO3-; Formamide; Nitric oxide; Nitrogen; Nitrile; Nitrous oxide; Cyanate; Carbamate; Hydrazine; Nitroalkane

Name of this pathway: Nitrogen metabolism - Mycobacterium shottsii
KEGG pathway msho00910
Class: Metabolism > Energy metabolism

The biological process of the nitrogen cycle is a complex interplay among many microorganisms catalyzing different reactions, where nitrogen is found in various oxidation states ranging from +5 in nitrate to -3 in ammonia. The core nitrogen cycle involves four reduction pathways and two oxidation pathways. Nitrogen fixation is the process of reducing atmospheric molecular nitrogen to ammonia, a biologically useful reduced form incorporated into amino acids and other vital compounds. The ability of fixing atmospheric nitrogen by the nitrogenase enzyme complex is present in restricted prokaryotes (diazotrophs). The other reduction pathways are assimilatory nitrate reduction and dissimilatory nitrate reduction both for conversion to ammonia, and denitrification. Denitrification is a respiration in which nitrate or nitrite is reduced as a terminal electron acceptor under low oxygen or anoxic conditions, producing gaseous nitrogen compounds (N2, NO and N2O) to the atmosphere. The two oxidation pathways are nitrification and anaerobic ammonium oxidation (anammox). Nitrification is the oxidation of ammonia (NH3) with oxygen into nitrite followed by the oxidation of nitrite into nitrate. The first step is performed by ammonia-oxidizing microorganisms (e.g., Nitrosomonas and Nitrosococcus) and the second step by nitrite-oxidizing microorganisms (e.g., Nitrobacter). Anammox is a biochemical process of oxidizing ammonium (NH4+) into dinitrogen gas (N2) using nitrite as an electron acceptor. It occurs in the anammoxosome, a membrane bound compartment inside the cytoplasm, of anammox bacteria (e.g., Planctomycetes).

## Related pathways
* Arginine biosynthesis; Alanine, aspartate and glutamate metabolism; Cyanoamino acid metabolism; Glyoxylate and dicarboxylate metabolism; Methane metabolism; Other carbon fixation pathways
